# Cell cycle organisation > DNA replication

Organism: Physcomitrium patens
Source: MapMan bin assignment (PLAZA 5.0)

Cell cycle organisation > DNA replication > preinitiation (27):
LOC112272644, LOC112272748, LOC112272991, LOC112273523, LOC112273870, LOC112275316, LOC112275783, LOC112279674, LOC112279696, LOC112283885, LOC112284631, LOC112286806, LOC112288732, LOC112290264, LOC112290563, LOC112291289, LOC112293180, LOC112293621, LOC112294538, LOC112294962, LOC112295064, LOC112295080, Pp3c18_20260, Pp3c18_20261, Pp3c19_14180,
Pp3c19_14181, Pp3c3_920

Cell cycle organisation > DNA replication > initiation (9):
- LOC112275547 (uncharacterized LOC112275547)
- LOC112285803 (putative DNA helicase MCM9)
- LOC112276777 (putative DNA helicase MCM8)
- Pp3c20_16980
- LOC112276967 (DNA replication complex GINS protein PSF2)
- LOC112277235 (DNA replication complex GINS protein PSF3)
- LOC112289285 (DNA replication complex GINS protein SLD5)
- LOC112292435 (uncharacterized LOC112292435)
- Pp3c20_17250

Cell cycle organisation > DNA replication > elongation (24):
LOC112273581, LOC112275181, LOC112276003, LOC112277445, LOC112277720, LOC112277737, LOC112278234, LOC112278338, LOC112279378, LOC112279428, LOC112280908, LOC112283483, LOC112286807, LOC112286868, LOC112287200, LOC112289227, LOC112290025, LOC112290298, LOC112290299, LOC112293544, LOC112293756, LOC112294185, Pp3c27_7450, Pp3c4_11630

Cell cycle organisation > DNA replication > maturation (7):
LOC112287348 Pp3c13_20209 LOC112290540 LOC112274310 LOC112288818 Pp3c13_20200 LOC112293771

Cell cycle organisation > DNA replication > telomere replication (19):
LOC112288631 LOC112289582 Pp3s76_20 Pp3s241_30 LOC112278048 LOC112295609 Pp3c5_29220 Pp3c2_40 LOC112292020 LOC112275553 LOC112282743 LOC112284704 Pp3c17_13470 LOC112274975 Pp3c19_23130 LOC112295236 LOC112289841 Pp3c3_11280 LOC112275004

Cell cycle organisation > DNA replication > endoreduplication (2):
LOC112286173 LOC112275286

Identifier: 13.2
Parent bin: Cell cycle organisation
Child terms with annotated genes: Cell cycle organisation > DNA replication > preinitiation (27); Cell cycle organisation > DNA replication > initiation (9); Cell cycle organisation > DNA replication > elongation (24); Cell cycle organisation > DNA replication > maturation (7); Cell cycle organisation > DNA replication > telomere replication (19); Cell cycle organisation > DNA replication > endoreduplication (2)
